AMP biosynthesis via salvage pathway in Pontibacter flavimaris

Class: Purine metabolism. Proteins placed by automatic annotation (unreviewed entries).

Sub-pathway: AMP from ADP
Step 1 of 1: adenylate kinase (EC 2.7.4.3). Genes: adk (A3841_07890, A0A1Q5PI74)
  AMP + ATP = 2 ADP [RHEA:12973]
